Organism: Mumia zhuanghuii. Proteins placed by automatic annotation (unreviewed entries).

Sub-pathway: (R)-pantoate from 3-methyl-2-oxobutanoate
Step 1 of 2: 3-methyl-2-oxobutanoate hydroxymethyltransferase (EC 2.1.2.11). Genes: panB (FHE65_09895, A0A5C4M3H7), panB (FE697_008265, A0A5Q6RZT0)
  (6R)-5,10-methylene-5,6,7,8-tetrahydrofolate + 3-methyl-2-oxobutanoate + H2O = 2-dehydropantoate + (6S)-5,6,7,8-tetrahydrofolate [RHEA:11824]
Step 2 of 2: 2-dehydropantoate 2-reductase (EC 1.1.1.169). Genes: FE697_005940 (A0A5Q6S5C6)
  (R)-pantoate + NADP(+) = 2-dehydropantoate + NADPH + H(+) [RHEA:16233]

Sub-pathway: beta-alanine from L-aspartate
Step 1 of 1: aspartate 1-decarboxylase (EC 4.1.1.11). Genes: panD (FHE65_05695, A0A5C4MWW6), panD (FE697_000090, A0A5Q6RJA1)
  L-aspartate + H(+) = beta-alanine + CO2 [RHEA:19497]

Sub-pathway: (R)-pantothenate from (R)-pantoate and beta-alanine
Step 1 of 1: pantoate--beta-alanine ligase (AMP-forming) (EC 6.3.2.1). Genes: panC (FHE65_05690, A0A5C4MY64), panC (FE697_000095, A0A5Q6RJ08)
  (R)-pantoate + beta-alanine + ATP = (R)-pantothenate + AMP + diphosphate + H(+) [RHEA:10912]

Pathway: (R)-pantothenate biosynthesis (cofactor biosynthesis) in Mumia zhuanghuii.
